16bestgem Pythium ultimum: PWY66-429
Organism: Globisporangium ultimum
3 reactions and 8 genes.

1. Acetyl-CoA:carbon-dioxide ligase (ADP-forming)
   ATP + acetyl-CoA + hydrogencarbonate => H+ + ADP + phosphate + malonyl-CoA  (cytosol)
   Genes: (PYU1_T009009) or (PYU1_T011658) or (PYU1_T011432)

2. malonyl-ACP:[acyl-carrier-protein] transferase
   malonyl-CoA + a soluble [acyl-carrier protein] => CoA + a malonyl-[acp]  (cytosol)
   Genes: PYU1_T001196

3. Acyl-[acyl-carrier-protein]:malonyl-[acyl-carrier-protein]
   an acetyl-[acp] + a malonyl-[acp] + H+ => a soluble [acyl-carrier protein] + an acetoacetyl-[acp] + CO2  (cytosol)
   Genes: (PYU1_T001953) or (PYU1_T004024) or (PYU1_T013614) or (PYU1_T004796)